Phosphatidylglycerol biosynthesis in Sterrhoptilus dennistouni

Class: Phospholipid metabolism. Proteins placed by automatic annotation (unreviewed entries).

Sub-pathway: phosphatidylglycerol from CDP-diacylglycerol
Step 1 of 2: CDP-diacylglycerol--glycerol-3-phosphate 1-phosphatidyltransferase (EC 2.7.8.5). Genes: Pgs1 (STEDEN_R01218, A0A7K9RCX7)
  a CDP-1,2-diacyl-sn-glycerol + sn-glycerol 3-phosphate = a 1,2-diacyl-sn-glycero-3-phospho-(1'-sn-glycero-3'-phosphate) + CMP + H(+) [RHEA:12593]
